Organism: Daphnia magna. Proteins placed by automatic annotation (unreviewed entries).

Member: leukotriene-A4 hydrolase (EC 3.3.2.6). Genes: APZ42_015011 (A0A162P439)
  leukotriene A4 + H2O = leukotriene B4 [RHEA:22324]

Pathway: leukotriene B4 biosynthesis (lipid metabolism) in Daphnia magna.
